Target: Fzd4
Organism: Rattus norvegicus (translated from human by orthology)
Identifier: Q9QZH0
Protein name: Frizzled-4

Regulation collected from pathway and interaction resources:
1. A6JZW8 activates Fzd4 [BioGRID, CellTalkDB, EMBRACE, Fantom5, HINT, HPMR, InnateDB, Ramilowski2015, SPIKE, Wang, connectomeDB2020, iTALK; PMID 15035989, 17955262, 19837033, 26158506, 21856951, 20427659, 23180781, 24186977]
2. Wnt5a activates Fzd4 [CellCall, CellChatDB, CellTalkDB, EMBRACE, Fantom5, HPMR, Ramilowski2015, SIGNOR, SignaLink3, Wang, connectomeDB2020, iTALK; PMID 10990458, 16602827, 23331499]
3. Wnt2b activates Fzd4 [CellCall, CellTalkDB, InnateDB, LRdb, Wang, connectomeDB2020; PMID 24032637, 21856951]
4. Wnt7b activates Fzd4 [CellCall, CellTalkDB, LRdb, NetPath, Wang, connectomeDB2020; PMID 24032637, 15923619]
5. A0A0G2JZF4 activates Fzd4 [CellCall, CellTalkDB, LRdb, Wang, connectomeDB2020; PMID 24032637]
6. A6HJT0 activates Fzd4 [CellCall, Wang, connectomeDB2020; PMID 28733458]
7. A6ID98 acts on Fzd4 [Cellinker, EMBRACE, Fantom5, Ramilowski2015, connectomeDB2020, iTALK, talklr; PMID 19188438]
8. A6J2U6 activates Fzd4 [CellCall, Wang, connectomeDB2020; PMID 28733458]
9. A6KCA8 activates Fzd4 [CellCall, Wang, connectomeDB2020; PMID 28733458]
10. Rspo2 inhibits Fzd4 [SIGNOR; PMID 22575959]
11. Wnt3a activates Fzd4 [NetPath, Wang; PMID 19020754]
12. Wnt6 activates Fzd4 [CellCall, CellTalkDB, Wang; PMID 31618077]
13. Wnt9a activates Fzd4 [CellCall, Wang, connectomeDB2020; PMID 28733458]
14. Znrf3 inhibits Fzd4 [KEGG-MEDICUS, SIGNOR; PMID 22575959]
15. Signalling regulators without a cited paper, each activates Fzd4: A6HJT1, A6IB96, A6IE62, A6JVW3, Wnt10b, Wnt4, Wnt8b [Wang]; A6I6F2, Wnt5b [CellCall, CellChatDB, Wang]; A6J6R2, A6JRM7, Ryk [CellChatDB-cofactors]
16. Signalling regulators without a cited paper, each inhibits Fzd4: A6IW39, A6JHB1, Sfrp2, Sfrp4 [Wang]
17. E2f4 regulates transcription of Fzd4 [HTRIdb; PMID 17531812]
18. Spi1 induces transcription of Fzd4 [NTNU.Curated; PMID 17008382]
19. Binding partners, no direction known: Arrb2 [CancerCellMap, Cui2007, HPRD, NetPath, SPIKE, Wang; PMID 12958364]; Dlg1 [Cui2007, HPRD, Wang; PMID 12067714]; Dlg4 [Cui2007, HPRD, SPIKE, Wang; PMID 12067714]; Fzd4 [HINT, NetPath; PMID 14688793, 26158506, 26227961, 28546512, 20802536]; Magi3 [CancerCellMap, Cui2007, HPRD, Wang; PMID 15195140]